# Ribosome biogenesis in eukaryotes - Leifsonia shinshuensis
KEGG pathway lse03008
Organism: Leifsonia shinshuensis (Prokaryotes > Bacteria > Actinomycetota > Leifsonia)
Genes are placed on KEGG's reference pathway by orthology. The organism may not use every step.
Only part of this genome's gene assignments is listed here.
Class: Genetic Information Processing > Translation

## Genes
  F1C12_04795: ribonuclease III [K03685; EC 3.1.26.3]
  F1C12_04305: oligoribonuclease [K13288; EC 3.1.-.-]
